Coenzyme A biosynthesis in Yoonia maricola

Class: Cofactor biosynthesis. Proteins placed by automatic annotation (unreviewed entries).

Sub-pathway: CoA from (R)-pantothenate
Step 1 of 5: pantothenate kinase (EC 2.7.1.33). Genes: coaX (BC777_1096, A0A2M8WMV0)
  (R)-pantothenate + ATP = (R)-4'-phosphopantothenate + ADP + H(+) [RHEA:16373]
Step 3 of 5: phosphopantothenoylcysteine decarboxylase (EC 4.1.1.36); phosphopantothenate--cysteine ligase (CTP) (EC 6.3.2.5). Genes: coaBC (BC777_3301, A0A2M8W337)
  N-[(R)-4-phosphopantothenoyl]-L-cysteine + H(+) = (R)-4'-phosphopantetheine + CO2 [RHEA:16793]
  (R)-4'-phosphopantothenate + L-cysteine + CTP = N-[(R)-4-phosphopantothenoyl]-L-cysteine + CMP + diphosphate + H(+) [RHEA:19397]
Step 4 of 5: pantetheine-phosphate adenylyltransferase (EC 2.7.7.3). Genes: coaD (BC777_0397, A0A2M8WL13)
  (R)-4'-phosphopantetheine + ATP + H(+) = 3'-dephospho-CoA + diphosphate [RHEA:19801]
Step 5 of 5: dephospho-CoA kinase (EC 2.7.1.24). Genes: coaE (BC777_2220, A0A2M8W4M0)
  3'-dephospho-CoA + ATP = ADP + CoA + H(+) [RHEA:18245]
